Organism: Dictyostelium discoideum

Inferred computationally, by protein orthology, from the curated human pathway; names of forms and residue numbers follow that pathway's proteins.

Steps, following the curated links (steps without a link are placed after those that make their inputs):

(1) Binding of IP3 to IP3 receptor
Equation: IP3R tetramer [platelet dense tubular network membrane] + IP3 [cytosol] -> IP3R tetramer:I(1,4,5)P3:4xCa2+ [platelet dense tubular network membrane]
Where:
  IP3R tetramer = complex of 4 IP3R subunits
  IP3R subunits = any of ITPR2 (iplA), ITPR3 (iplA), ITPR1 (iplA)
  IP3 = 1D-myo-inositol 1,4,5-trisphosphate(6-)
  IP3R tetramer:I(1,4,5)P3:4xCa2+ = complex of IP3R tetramer, 4 I(1,4,5)P3, 4 Ca2+
  I(1,4,5)P3 = 1D-myo-inositol 1,4,5-trisphosphate(6-)
References, PMID: 17429043, 11413485
Follows, from another pathway: PLC gamma 2-mediated PIP2 hydrolysis; PLC-beta hydrolyses PIP2 to DAG and IP3
Followed by: step 2

(2) Transport of Ca++ from platelet dense tubular system to cytoplasm
Equation: Ca2+ [platelet dense tubular network lumen] -> Ca2+ [cytosol]
Enzyme or catalyst: IP3R tetramer:I(1,4,5)P3:4xCa2+ [platelet dense tubular network membrane], calcium channel activity
References, PMID: 17429043, 11413485, 1693919
Leads on, in another pathway, to: Activation of conventional Protein Kinase C

(3) DAG kinase produces phosphatidic acid from DAG
Equation: DAG [plasma membrane] + ATP [cytosol] -> 1,2-daG3P [cytosol] + ADP [cytosol]
Enzyme or catalyst: dgkA [plasma membrane], ATP-dependent diacylglycerol kinase activity (EC 2.7.1.107)
Where:
  DAG = 1,2-diacyl-sn-glycerol
  1,2-daG3P = 1,2-diacyl-sn-glycerol 3-phosphate(2-)
References, PMID: 2175712, 18062770, 11080611, 8626548
Follows, from another pathway: PLC gamma 2-mediated PIP2 hydrolysis; PLC-beta hydrolyses PIP2 to DAG and IP3

(4) Activation of Protein Kinase C novel isoforms
Equation: DAG [plasma membrane] + Protein kinase C, novel isoforms [cytosol] -> Protein kinase C, novel isoforms:DAG [plasma membrane]
Where:
  Protein kinase C, novel isoforms = any of Homologues of PRKCD, Homologues of PRKCE, Homologues of PRKCH, Homologues of PRKCQ
  Homologues of PRKCD = any of PRKCD (pkbA), PRKCD (DDB_G0288795)
  Homologues of PRKCE = any of PRKCE (pkbA), PRKCE (DDB_G0288795)
  Homologues of PRKCH = any of PRKCH (pkbA), PRKCH (DDB_G0288795)
  Homologues of PRKCQ = any of PRKCQ (pkbA), PRKCQ (DDB_G0288795)
  Protein kinase C, novel isoforms:DAG = complex of DAG, Protein kinase C, novel isoforms
References, PMID: 19033211, 9601053
Follows, from another pathway: PLC gamma 2-mediated PIP2 hydrolysis; PLC-beta hydrolyses PIP2 to DAG and IP3

Genes (sub-pathways included) (10): DDB_G0269086, DDB_G0271890, DDB_G0278621, DDB_G0288795, DDB_G0289839, DDB_G0291205, DDB_G0291354, dgkA, iplA, pkbA

These steps make up the pathway: Effects of PIP2 hydrolysis
Reactome R-DDI-114508

Parent pathway: Platelet activation, signaling and aggregation; G alpha (q) signalling events
Child pathways:
- Arachidonate production from DAG

References, PMID: 9601053, 17157506